Organism: Oryza glumaepatula
Source: PlantRegMap
Method: promoter scan with the factor's binding motif, no further support

Genes with the motif in their promoter (1407):
EPlOGLuG00000000079, EPlOGLuG00000000086, EPlOGLuG00000000087, EPlOGLuG00000000224, EPlOGLuG00000000232, EPlOGLuG00000000297, EPlOGLuG00000000301, EPlOGLuG00000000312, EPlOGLuG00000000316, EPlOGLuG00000000317, EPlOGLuG00000000318, EPlOGLuG00000000319, EPlOGLuG00000000320, EPlOGLuG00000000322, EPlOGLuG00000000327, EPlOGLuG00000000328, EPlOGLuG00000000331, EPlOGLuG00000000332, EPlOGLuG00000000335, EPlOGLuG00000000346, EPlOGLuG00000000357, EPlOGLuG00000000467, EPlOGLuG00000000568, EPlOGLuG00000000615, EPlOGLuG00000000783,
EPlOGLuG00000000879, EPlOGLuG00000000916, EPlOGLuG00000000922, EPlOGLuG00000000925, EPlOGLuG00000000960, EPlOGLuG00000001098, EPlOGLuG00000001153, EPlOGLuG00000001159, EPlOGLuG00000001230, EPlOGLuG00000001251, EPlOGLuG00000001310, EPlOGLuG00000001464, EPlOGLuG00000002155, EPlOGLuG00000002351, EPlOGLuG00000002369, EPlOGLuG00000002456, EPlOGLuG00000002666, EPlOGLuG00000002769, EPlOGLuG00000002919, EPlOGLuG00000002945, EPlOGLuG00000002952, EPlOGLuG00000002972, EPlOGLuG00000003090, EPlOGLuG00000003108, EPlOGLuG00000003142,
EPlOGLuG00000003148, EPlOGLuG00000003181, EPlOGLuG00000003182, EPlOGLuG00000003247, EPlOGLuG00000003248, EPlOGLuG00000003344, EPlOGLuG00000003414, EPlOGLuG00000003424, EPlOGLuG00000003475, EPlOGLuG00000003490, OGLUM01G00020, OGLUM01G00060, OGLUM01G00420, OGLUM01G02440, OGLUM01G02500, OGLUM01G02510, OGLUM01G02830, OGLUM01G03090, OGLUM01G03220, OGLUM01G03700, OGLUM01G03780, OGLUM01G04160, OGLUM01G04720, OGLUM01G05420, OGLUM01G05430,
OGLUM01G05480, OGLUM01G05640, OGLUM01G05730, OGLUM01G05790, OGLUM01G06010, OGLUM01G06280, OGLUM01G06550, OGLUM01G06660, OGLUM01G06830, OGLUM01G07080, OGLUM01G07320, OGLUM01G07500, OGLUM01G07930, OGLUM01G08480, OGLUM01G08670, OGLUM01G08960, OGLUM01G09590, OGLUM01G09600, OGLUM01G09960, OGLUM01G10030, OGLUM01G10590, OGLUM01G11110, OGLUM01G11150, OGLUM01G11620, OGLUM01G11690,
OGLUM01G11730, OGLUM01G12030, OGLUM01G12520, OGLUM01G12770, OGLUM01G13210, OGLUM01G13340, OGLUM01G13460, OGLUM01G13470, OGLUM01G13570, OGLUM01G14250, OGLUM01G14790, OGLUM01G14860, OGLUM01G14990, OGLUM01G15960, OGLUM01G16150, OGLUM01G16250, OGLUM01G16640, OGLUM01G16660, OGLUM01G16670, OGLUM01G16870, OGLUM01G16900, OGLUM01G17790, OGLUM01G18010, OGLUM01G18940, OGLUM01G18990,
OGLUM01G20030, OGLUM01G20440, OGLUM01G20790, OGLUM01G22230, OGLUM01G22490, OGLUM01G22740, OGLUM01G22760, OGLUM01G23170, OGLUM01G23440, OGLUM01G23510, OGLUM01G23670, OGLUM01G24480, OGLUM01G24530, OGLUM01G25040, OGLUM01G25160, OGLUM01G25390, OGLUM01G25430, OGLUM01G25660, OGLUM01G25800, OGLUM01G25810, OGLUM01G25980, OGLUM01G26290, OGLUM01G26340, OGLUM01G26600, OGLUM01G26690,
OGLUM01G26950, OGLUM01G27510, OGLUM01G27740, OGLUM01G28230, OGLUM01G28390, OGLUM01G28500, OGLUM01G29510, OGLUM01G29850, OGLUM01G30070, OGLUM01G30130, OGLUM01G30150, OGLUM01G30820, OGLUM01G31090, OGLUM01G32240, OGLUM01G32320, OGLUM01G32350, OGLUM01G32470, OGLUM01G33320, OGLUM01G33750, OGLUM01G34320, OGLUM01G34670, OGLUM01G35390, OGLUM01G35410, OGLUM01G35600, OGLUM01G35700,
OGLUM01G36100, OGLUM01G36130, OGLUM01G36310, OGLUM01G36590, OGLUM01G37730, OGLUM01G38510, OGLUM01G38680, OGLUM01G38790, OGLUM01G38910, OGLUM01G38930, OGLUM01G39020, OGLUM01G39210, OGLUM01G39520, OGLUM01G39530, OGLUM01G39540, OGLUM01G39990, OGLUM01G40150, OGLUM01G40270, OGLUM01G40680, OGLUM01G40740, OGLUM01G40750, OGLUM01G40830, OGLUM01G41050, OGLUM01G42040, OGLUM01G42240,
OGLUM01G43000, OGLUM01G43250, OGLUM01G43360, OGLUM01G43410, OGLUM01G43600, OGLUM01G43840, OGLUM01G44000, OGLUM01G44120, OGLUM01G44430, OGLUM01G44660, OGLUM01G44830, OGLUM01G44930, OGLUM01G45110, OGLUM01G45250, OGLUM01G45370, OGLUM01G45580, OGLUM01G45850, OGLUM01G45990, OGLUM01G46060, OGLUM01G46320, OGLUM01G46660, OGLUM01G47110, OGLUM01G47120, OGLUM01G47230, OGLUM01G47740,
OGLUM01G48070, OGLUM01G48140, OGLUM01G48190, OGLUM01G48320, OGLUM01G48790, OGLUM01G48880, OGLUM01G49650, OGLUM01G49830, OGLUM02G00010, OGLUM02G00020, OGLUM02G00050, OGLUM02G00650, OGLUM02G00690, OGLUM02G00740, OGLUM02G00920, OGLUM02G01440, OGLUM02G01610, OGLUM02G01720, OGLUM02G02030, OGLUM02G02870, OGLUM02G03240, OGLUM02G03400, OGLUM02G03600, OGLUM02G03730, OGLUM02G03880,
OGLUM02G04300, OGLUM02G04420, OGLUM02G04480, OGLUM02G04810, OGLUM02G05010, OGLUM02G05050, OGLUM02G05330, OGLUM02G05880, OGLUM02G06480, OGLUM02G06710, OGLUM02G06810, OGLUM02G06910, OGLUM02G07220, OGLUM02G07540, OGLUM02G07980, OGLUM02G07990, OGLUM02G08220, OGLUM02G08280, OGLUM02G09090, OGLUM02G09110, OGLUM02G09440, OGLUM02G09820, OGLUM02G10020, OGLUM02G10240, OGLUM02G10560,
OGLUM02G10720, OGLUM02G10890, OGLUM02G10940, OGLUM02G11000, OGLUM02G11650, OGLUM02G11760, OGLUM02G11790, OGLUM02G11910, OGLUM02G12030, OGLUM02G12390, OGLUM02G12510, OGLUM02G12590, OGLUM02G12760, OGLUM02G13020, OGLUM02G13030, OGLUM02G13630, OGLUM02G14430, OGLUM02G14500, OGLUM02G14510, OGLUM02G14830, OGLUM02G14840, OGLUM02G14900, OGLUM02G15030, OGLUM02G15510, OGLUM02G16270,
OGLUM02G16490, OGLUM02G16770, OGLUM02G17410, OGLUM02G17590, OGLUM02G17620, OGLUM02G17680, OGLUM02G17700, OGLUM02G18090, OGLUM02G18190, OGLUM02G18210, OGLUM02G18440, OGLUM02G18580, OGLUM02G19020, OGLUM02G19120, OGLUM02G19200, OGLUM02G19730, OGLUM02G20240, OGLUM02G20260, OGLUM02G20300, OGLUM02G20450, OGLUM02G20460, OGLUM02G21060, OGLUM02G21160, OGLUM02G21630, OGLUM02G21830,
OGLUM02G22010, OGLUM02G22090, OGLUM02G22510, OGLUM02G22720, OGLUM02G23350, OGLUM02G23860, OGLUM02G23980, OGLUM02G24070, OGLUM02G24130, OGLUM02G24360, OGLUM02G24390, OGLUM02G24550, OGLUM02G25070, OGLUM02G25110, OGLUM02G25120, OGLUM02G25130, OGLUM02G25350, OGLUM02G25640, OGLUM02G26020, OGLUM02G26260, OGLUM02G26290, OGLUM02G26680, OGLUM02G26880, OGLUM02G27070, OGLUM02G27310,
OGLUM02G27860, OGLUM02G28210, OGLUM02G28260, OGLUM02G28390, OGLUM02G28410, OGLUM02G28470, OGLUM02G28500, OGLUM02G28630, OGLUM02G28910, OGLUM02G29240, OGLUM02G29450, OGLUM02G29510, OGLUM02G29600, OGLUM02G29610, OGLUM02G31010, OGLUM02G31150, OGLUM02G32080, OGLUM02G32430, OGLUM02G32540, OGLUM02G32550, OGLUM02G33290, OGLUM02G33500, OGLUM02G33850, OGLUM02G34080, OGLUM02G34260,
OGLUM02G34520, OGLUM02G34530, OGLUM02G34730, OGLUM02G34750, OGLUM02G34820, OGLUM02G35060, OGLUM02G35100, OGLUM02G35220, OGLUM02G35290, OGLUM02G35580, OGLUM02G35920, OGLUM02G36080, OGLUM02G36550, OGLUM02G36620, OGLUM02G36740, OGLUM02G37490, OGLUM02G38350, OGLUM02G38360, OGLUM02G38420, OGLUM02G38430, OGLUM02G39120, OGLUM02G39170, OGLUM02G39510, OGLUM03G00080, OGLUM03G00150,
OGLUM03G00160, OGLUM03G00280, OGLUM03G00390, OGLUM03G01210, OGLUM03G01940, OGLUM03G01990, OGLUM03G02180, OGLUM03G02260, OGLUM03G02800, OGLUM03G03940, OGLUM03G04120, OGLUM03G04130, OGLUM03G04190, OGLUM03G04240, OGLUM03G04720, OGLUM03G04740, OGLUM03G05670, OGLUM03G05720, OGLUM03G06320, OGLUM03G07380, OGLUM03G07500, OGLUM03G07650, OGLUM03G08430, OGLUM03G09010, OGLUM03G09430,
OGLUM03G09470, OGLUM03G09530, OGLUM03G09640, OGLUM03G10300, OGLUM03G10650, OGLUM03G10700, OGLUM03G10810, OGLUM03G10900, OGLUM03G11690, OGLUM03G11700, OGLUM03G12300, OGLUM03G12560, OGLUM03G12570, OGLUM03G12580, OGLUM03G12870, OGLUM03G13280, OGLUM03G13380, OGLUM03G13510, OGLUM03G13880, OGLUM03G14000, OGLUM03G14010, OGLUM03G14220, OGLUM03G14230, OGLUM03G14440, OGLUM03G14580,
OGLUM03G14770, OGLUM03G14790, OGLUM03G14910, OGLUM03G15230, OGLUM03G15350, OGLUM03G16160, OGLUM03G16200, OGLUM03G16400, OGLUM03G16630, OGLUM03G16640, OGLUM03G16700, OGLUM03G17050, OGLUM03G17240, OGLUM03G17370, OGLUM03G17570, OGLUM03G17830, OGLUM03G18050, OGLUM03G18360, OGLUM03G18380, OGLUM03G18930, OGLUM03G19250, OGLUM03G19380, OGLUM03G19630, OGLUM03G19880, OGLUM03G20340,
OGLUM03G20670, OGLUM03G21050, OGLUM03G21220, OGLUM03G21550, OGLUM03G22570, OGLUM03G22750, OGLUM03G22800, OGLUM03G22850, OGLUM03G23540, OGLUM03G24580, OGLUM03G24750, OGLUM03G24830, OGLUM03G25170, OGLUM03G25240, OGLUM03G25520, OGLUM03G25650, OGLUM03G25680, OGLUM03G26170, OGLUM03G26390, OGLUM03G26720, OGLUM03G26850, OGLUM03G26940, OGLUM03G26980, OGLUM03G27330, OGLUM03G27670,
OGLUM03G27740, OGLUM03G27750, OGLUM03G27770, OGLUM03G27920, OGLUM03G28200, OGLUM03G28210, OGLUM03G28250, OGLUM03G28300, OGLUM03G28670, OGLUM03G28700, OGLUM03G28780, OGLUM03G29220, OGLUM03G29450, OGLUM03G30300, OGLUM03G30720, OGLUM03G30820, OGLUM03G30840, OGLUM03G31540, OGLUM03G31900, OGLUM03G31980, OGLUM03G32260, OGLUM03G32270, OGLUM03G32360, OGLUM03G32390, OGLUM03G32640,
OGLUM03G32860, OGLUM03G32980, OGLUM03G33090, OGLUM03G33200, OGLUM03G34200, OGLUM03G34340, OGLUM03G34730, OGLUM03G34770, OGLUM03G35020, OGLUM03G35100, OGLUM03G35420, OGLUM03G35480, OGLUM03G35640, OGLUM03G36200, OGLUM03G36390, OGLUM03G36870, OGLUM03G36900, OGLUM03G37010, OGLUM03G37250, OGLUM03G37690, OGLUM03G37790, OGLUM03G37860, OGLUM03G38070, OGLUM03G38260, OGLUM03G38800,
OGLUM03G39280, OGLUM03G39810, OGLUM03G40310, OGLUM03G40900, OGLUM03G41020, OGLUM03G41630, OGLUM03G41700, OGLUM04G00720, OGLUM04G01170, OGLUM04G02180, OGLUM04G02340, OGLUM04G02850, OGLUM04G02870, OGLUM04G03040, OGLUM04G03160, OGLUM04G03270, OGLUM04G03940, OGLUM04G04010, OGLUM04G04050, OGLUM04G04380, OGLUM04G05130, OGLUM04G05360, OGLUM04G06180, OGLUM04G06470, OGLUM04G07030,
OGLUM04G07560, OGLUM04G07720, OGLUM04G08240, OGLUM04G08290, OGLUM04G08470, OGLUM04G09230, OGLUM04G09370, OGLUM04G10500, OGLUM04G10660, OGLUM04G10710, OGLUM04G10880, OGLUM04G10970, OGLUM04G11100, OGLUM04G11370, OGLUM04G11390, OGLUM04G11410, OGLUM04G11470, OGLUM04G11560, OGLUM04G11590, OGLUM04G12090, OGLUM04G12510, OGLUM04G12640, OGLUM04G13200, OGLUM04G13250, OGLUM04G13270,
OGLUM04G13280, OGLUM04G13410, OGLUM04G13880, OGLUM04G13990, OGLUM04G14290, OGLUM04G14380, OGLUM04G14770, OGLUM04G15280, OGLUM04G15410, OGLUM04G15890, OGLUM04G15970, OGLUM04G16090, OGLUM04G16360, OGLUM04G16910, OGLUM04G17100, OGLUM04G17700, OGLUM04G18360, OGLUM04G18690, OGLUM04G19660, OGLUM04G20050, OGLUM04G20180, OGLUM04G20720, OGLUM04G21320, OGLUM04G21330, OGLUM04G21400,
OGLUM04G21540, OGLUM04G22000, OGLUM04G22090, OGLUM04G24070, OGLUM04G24160, OGLUM04G24250, OGLUM04G24400, OGLUM04G24980, OGLUM04G25410, OGLUM04G25420, OGLUM04G25760, OGLUM04G25840, OGLUM04G25960, OGLUM04G26420, OGLUM04G26510, OGLUM04G26670, OGLUM04G26980, OGLUM04G27550, OGLUM04G28330, OGLUM04G28340, OGLUM04G28420, OGLUM04G28490, OGLUM04G28650, OGLUM04G28790, OGLUM04G28850,
OGLUM04G28880, OGLUM04G29160, OGLUM04G29890, OGLUM04G30040, OGLUM04G30150, OGLUM04G30190, OGLUM04G30340, OGLUM04G30750, OGLUM05G00350, OGLUM05G00430, OGLUM05G00650, OGLUM05G00990, OGLUM05G01510, OGLUM05G01520, OGLUM05G01640, OGLUM05G01970, OGLUM05G02120, OGLUM05G02140, OGLUM05G02460, OGLUM05G03920, OGLUM05G04370, OGLUM05G04560, OGLUM05G04580, OGLUM05G04750, OGLUM05G05000,
OGLUM05G05090, OGLUM05G05100, OGLUM05G05140, OGLUM05G05150, OGLUM05G05200, OGLUM05G05490, OGLUM05G05660, OGLUM05G05910, OGLUM05G06090, OGLUM05G07120, OGLUM05G07430, OGLUM05G07910, OGLUM05G08120, OGLUM05G08170, OGLUM05G08240, OGLUM05G08510, OGLUM05G08540, OGLUM05G08620, OGLUM05G08680, OGLUM05G09970, OGLUM05G10250, OGLUM05G10800, OGLUM05G10850, OGLUM05G10920, OGLUM05G11260,
OGLUM05G11410, OGLUM05G12110, OGLUM05G12160, OGLUM05G12230, OGLUM05G12640, OGLUM05G13020, OGLUM05G13540, OGLUM05G13990, OGLUM05G14120, OGLUM05G14320, OGLUM05G14500, OGLUM05G14650, OGLUM05G15080, OGLUM05G15270, OGLUM05G15430, OGLUM05G15500, OGLUM05G15830, OGLUM05G16140, OGLUM05G16190, OGLUM05G16260, OGLUM05G16700, OGLUM05G16710, OGLUM05G16770, OGLUM05G17010, OGLUM05G17020,
OGLUM05G17160, OGLUM05G17550, OGLUM05G17740, OGLUM05G17860, OGLUM05G18220, OGLUM05G18450, OGLUM05G18920, OGLUM05G19360, OGLUM05G19390, OGLUM05G19640, OGLUM05G19800, OGLUM05G21000, OGLUM05G21050, OGLUM05G21340, OGLUM05G21430, OGLUM05G21830, OGLUM05G22560, OGLUM05G22600, OGLUM05G22750, OGLUM05G22830, OGLUM05G22840, OGLUM05G23030, OGLUM05G23380, OGLUM05G23410, OGLUM05G24450,
OGLUM05G24730, OGLUM05G25470, OGLUM05G26180, OGLUM05G26320, OGLUM05G26370, OGLUM05G26670, OGLUM05G26970, OGLUM05G27140, OGLUM05G27230, OGLUM05G27970, OGLUM05G28210, OGLUM05G28350, OGLUM05G28440, OGLUM05G28530, OGLUM05G28690, OGLUM05G28710, OGLUM05G28720, OGLUM05G28800, OGLUM05G28870, OGLUM05G29420, OGLUM05G29470, OGLUM05G29510, OGLUM06G00490, OGLUM06G00610, OGLUM06G01210,
OGLUM06G01620, OGLUM06G01680, OGLUM06G02250, OGLUM06G02340, OGLUM06G02430, OGLUM06G02650, OGLUM06G02770, OGLUM06G03510, OGLUM06G03610, OGLUM06G04130, OGLUM06G04440, OGLUM06G04520, OGLUM06G04860, OGLUM06G04960, OGLUM06G05230, OGLUM06G05240, OGLUM06G05280, OGLUM06G05800, OGLUM06G06300, OGLUM06G06420, OGLUM06G07250, OGLUM06G08000, OGLUM06G08070, OGLUM06G08500, OGLUM06G08510,
OGLUM06G09000, OGLUM06G09320, OGLUM06G09410, OGLUM06G09630, OGLUM06G09840, OGLUM06G09860, OGLUM06G09950, OGLUM06G10290, OGLUM06G10930, OGLUM06G11140, OGLUM06G11330, OGLUM06G11880, OGLUM06G12100, OGLUM06G12840, OGLUM06G12870, OGLUM06G13230, OGLUM06G13570, OGLUM06G13580, OGLUM06G13740, OGLUM06G13830, OGLUM06G13940, OGLUM06G14260, OGLUM06G14690, OGLUM06G14870, OGLUM06G14930,
OGLUM06G15170, OGLUM06G16040, OGLUM06G16080, OGLUM06G16310, OGLUM06G16490, OGLUM06G17230, OGLUM06G17380, OGLUM06G17820, OGLUM06G18350, OGLUM06G18730, OGLUM06G19030, OGLUM06G19330, OGLUM06G19380, OGLUM06G19420, OGLUM06G19430, OGLUM06G19550, OGLUM06G19640, OGLUM06G19680, OGLUM06G19710, OGLUM06G20290, OGLUM06G20770, OGLUM06G20800, OGLUM06G21460, OGLUM06G21600, OGLUM06G21790,
OGLUM06G22460, OGLUM06G22750, OGLUM06G22920, OGLUM06G22930, OGLUM06G23070, OGLUM06G23220, OGLUM06G23320, OGLUM06G23580, OGLUM06G23700, OGLUM06G23800, OGLUM06G24170, OGLUM06G24960, OGLUM06G25130, OGLUM06G25270, OGLUM06G25320, OGLUM06G25390, OGLUM06G25530, OGLUM06G25790, OGLUM06G26070, OGLUM06G26220, OGLUM06G26260, OGLUM06G26430, OGLUM06G26610, OGLUM06G26660, OGLUM06G27410,
OGLUM06G27950, OGLUM06G28580, OGLUM06G28600, OGLUM06G28750, OGLUM06G28840, OGLUM06G29710, OGLUM07G00190, OGLUM07G00250, OGLUM07G00260, OGLUM07G01050, OGLUM07G01360, OGLUM07G01370, OGLUM07G01500, OGLUM07G02240, OGLUM07G02560, OGLUM07G02730, OGLUM07G03090, OGLUM07G03100, OGLUM07G03110, OGLUM07G03200, OGLUM07G03300, OGLUM07G03390, OGLUM07G04090, OGLUM07G04180, OGLUM07G04190,
OGLUM07G04310, OGLUM07G04450, OGLUM07G04770, OGLUM07G05020, OGLUM07G05480, OGLUM07G06200, OGLUM07G06220, OGLUM07G06560, OGLUM07G06640, OGLUM07G07350, OGLUM07G07360, OGLUM07G07430, OGLUM07G08000, OGLUM07G08210, OGLUM07G08820, OGLUM07G09350, OGLUM07G09670, OGLUM07G10120, OGLUM07G10460, OGLUM07G10470, OGLUM07G10500, OGLUM07G10580, OGLUM07G10650, OGLUM07G11010, OGLUM07G11120,
OGLUM07G11950, OGLUM07G12620, OGLUM07G12740, OGLUM07G12760, OGLUM07G13320, OGLUM07G13860, OGLUM07G13940, OGLUM07G14300, OGLUM07G14410, OGLUM07G14830, OGLUM07G15170, OGLUM07G15190, OGLUM07G15330, OGLUM07G15570, OGLUM07G15820, OGLUM07G15920, OGLUM07G16570, OGLUM07G16630, OGLUM07G16860, OGLUM07G17090, OGLUM07G17700, OGLUM07G17850, OGLUM07G17920, OGLUM07G17960, OGLUM07G18230,
OGLUM07G18350, OGLUM07G18700, OGLUM07G18890, OGLUM07G20090, OGLUM07G20270, OGLUM07G21270, OGLUM07G21560, OGLUM07G22040, OGLUM07G22570, OGLUM07G22710, OGLUM07G22750, OGLUM07G23650, OGLUM07G24030, OGLUM07G24100, OGLUM07G24220, OGLUM07G24290, OGLUM07G24850, OGLUM07G24940, OGLUM07G25140, OGLUM07G25220, OGLUM07G25250, OGLUM07G25690, OGLUM07G26210, OGLUM07G26410, OGLUM07G26610,
OGLUM07G26660, OGLUM07G26760, OGLUM07G26880, OGLUM07G27160, OGLUM07G27190, OGLUM08G00690, OGLUM08G01550, OGLUM08G01660, OGLUM08G01730, OGLUM08G01870, OGLUM08G01950, OGLUM08G02560, OGLUM08G02970, OGLUM08G03490, OGLUM08G04560, OGLUM08G04860, OGLUM08G05030, OGLUM08G05050, OGLUM08G05060, OGLUM08G05070, OGLUM08G05230, OGLUM08G05970, OGLUM08G06440, OGLUM08G07500, OGLUM08G07930,
OGLUM08G08230, OGLUM08G08240, OGLUM08G08590, OGLUM08G08790, OGLUM08G09360, OGLUM08G09770, OGLUM08G09830, OGLUM08G09930, OGLUM08G10040, OGLUM08G10100, OGLUM08G10170, OGLUM08G10490, OGLUM08G10760, OGLUM08G11340, OGLUM08G11770, OGLUM08G11910, OGLUM08G12230, OGLUM08G12390, OGLUM08G12760, OGLUM08G13220, OGLUM08G13380, OGLUM08G13390, OGLUM08G13600, OGLUM08G14120, OGLUM08G14180,
OGLUM08G14310, OGLUM08G14380, OGLUM08G14810, OGLUM08G15230, OGLUM08G15320, OGLUM08G15430, OGLUM08G15550, OGLUM08G15660, OGLUM08G15720, OGLUM08G16010, OGLUM08G16030, OGLUM08G16320, OGLUM08G16330, OGLUM08G16380, OGLUM08G16390, OGLUM08G16830, OGLUM08G17170, OGLUM08G17260, OGLUM08G17340, OGLUM08G17450, OGLUM08G17550, OGLUM08G17660, OGLUM08G17780, OGLUM08G17960, OGLUM08G18200,
OGLUM08G18660, OGLUM08G19090, OGLUM08G19400, OGLUM08G19580, OGLUM08G20180, OGLUM08G20640, OGLUM08G20870, OGLUM08G21050, OGLUM08G21090, OGLUM08G21640, OGLUM08G21730, OGLUM08G21750, OGLUM08G21890, OGLUM08G22050, OGLUM08G22090, OGLUM08G22480, OGLUM08G22490, OGLUM08G22500, OGLUM08G22550, OGLUM08G23200, OGLUM08G23890, OGLUM08G23910, OGLUM08G24170, OGLUM08G24550, OGLUM09G00060,
OGLUM09G00100, OGLUM09G00190, OGLUM09G00260, OGLUM09G00550, OGLUM09G00880, OGLUM09G00920, OGLUM09G01060, OGLUM09G01270, OGLUM09G01340, OGLUM09G01490, OGLUM09G01740, OGLUM09G01800, OGLUM09G01850, OGLUM09G01910, OGLUM09G02100, OGLUM09G02770, OGLUM09G02900, OGLUM09G03520, OGLUM09G03750, OGLUM09G04030, OGLUM09G04280, OGLUM09G04290, OGLUM09G04380, OGLUM09G04550, OGLUM09G04830,
OGLUM09G04890, OGLUM09G05120, OGLUM09G05720, OGLUM09G05730, OGLUM09G06060, OGLUM09G06280, OGLUM09G06740, OGLUM09G07100, OGLUM09G07220, OGLUM09G07230, OGLUM09G07350, OGLUM09G07490, OGLUM09G08520, OGLUM09G08610, OGLUM09G08720, OGLUM09G09470, OGLUM09G09550, OGLUM09G09630, OGLUM09G09640, OGLUM09G09850, OGLUM09G09970, OGLUM09G10220, OGLUM09G11270, OGLUM09G11330, OGLUM09G11490,
OGLUM09G11790, OGLUM09G11900, OGLUM09G12090, OGLUM09G12530, OGLUM09G13000, OGLUM09G13080, OGLUM09G13130, OGLUM09G13330, OGLUM09G13710, OGLUM09G14140, OGLUM09G14460, OGLUM09G16140, OGLUM09G16640, OGLUM09G17140, OGLUM09G17150, OGLUM09G17420, OGLUM09G17540, OGLUM09G18030, OGLUM09G18330, OGLUM09G18540, OGLUM09G18630, OGLUM09G18810, OGLUM09G18830, OGLUM09G18870, OGLUM09G19120,
OGLUM09G19660, OGLUM09G19840, OGLUM09G19950, OGLUM09G20440, OGLUM09G20500, OGLUM09G20710, OGLUM09G20890, OGLUM09G21100, OGLUM10G00030, OGLUM10G00170, OGLUM10G00780, OGLUM10G00930, OGLUM10G00960, OGLUM10G01310, OGLUM10G01490, OGLUM10G01820, OGLUM10G01840, OGLUM10G02060, OGLUM10G02150, OGLUM10G02160, OGLUM10G02310, OGLUM10G02670, OGLUM10G03130, OGLUM10G03230, OGLUM10G03440,
OGLUM10G03450, OGLUM10G04040, OGLUM10G04490, OGLUM10G04950, OGLUM10G05390, OGLUM10G05520, OGLUM10G05880, OGLUM10G06210, OGLUM10G06230, OGLUM10G06810, OGLUM10G06930, OGLUM10G06970, OGLUM10G07020, OGLUM10G07050, OGLUM10G07080, OGLUM10G07200, OGLUM10G07820, OGLUM10G08300, OGLUM10G08740, OGLUM10G09150, OGLUM10G09350, OGLUM10G09870, OGLUM10G09960, OGLUM10G10820, OGLUM10G10890,
OGLUM10G11230, OGLUM10G11370, OGLUM10G11480, OGLUM10G11500, OGLUM10G11670, OGLUM10G11820, OGLUM10G12360, OGLUM10G12950, OGLUM10G13130, OGLUM10G13230, OGLUM10G13830, OGLUM10G13850, OGLUM10G13880, OGLUM10G13920, OGLUM10G13930, OGLUM10G14230, OGLUM10G14550, OGLUM10G14700, OGLUM10G14930, OGLUM10G15590, OGLUM10G15800, OGLUM10G16210, OGLUM10G16710, OGLUM10G16810, OGLUM10G16820,
OGLUM10G17890, OGLUM10G18180, OGLUM10G18400, OGLUM10G18830, OGLUM10G18860, OGLUM10G18990, OGLUM10G19400, OGLUM10G19580, OGLUM11G00510, OGLUM11G00690, OGLUM11G00740, OGLUM11G00800, OGLUM11G01400, OGLUM11G01500, OGLUM11G01540, OGLUM11G02080, OGLUM11G02360, OGLUM11G02430, OGLUM11G03080, OGLUM11G03410, OGLUM11G03640, OGLUM11G03720, OGLUM11G03920, OGLUM11G04520, OGLUM11G04530,
OGLUM11G04700, OGLUM11G04730, OGLUM11G05290, OGLUM11G06010, OGLUM11G06410, OGLUM11G06420, OGLUM11G06690, OGLUM11G06820, OGLUM11G06830, OGLUM11G07030, OGLUM11G07580, OGLUM11G07750, OGLUM11G07920, OGLUM11G08010, OGLUM11G08820, OGLUM11G08930, OGLUM11G09310, OGLUM11G09520, OGLUM11G09560, OGLUM11G09620, OGLUM11G09690, OGLUM11G10070, OGLUM11G10120, OGLUM11G10230, OGLUM11G10520,
OGLUM11G11160, OGLUM11G11300, OGLUM11G11450, OGLUM11G11480, OGLUM11G11910, OGLUM11G12030, OGLUM11G12140, OGLUM11G12190, OGLUM11G12440, OGLUM11G12750, OGLUM11G12820, OGLUM11G13560, OGLUM11G13900, OGLUM11G14710, OGLUM11G14910, OGLUM11G15760, OGLUM11G16060, OGLUM11G16400, OGLUM11G16410, OGLUM11G16470, OGLUM11G16630, OGLUM11G16760, OGLUM11G17180, OGLUM11G17340, OGLUM11G17420,
OGLUM11G17540, OGLUM11G17560, OGLUM11G17580, OGLUM11G18840, OGLUM11G18860, OGLUM11G19110, OGLUM11G21660, OGLUM11G22460, OGLUM11G22600, OGLUM12G00160, OGLUM12G00540, OGLUM12G00700, OGLUM12G00950, OGLUM12G01240, OGLUM12G01360, OGLUM12G01630, OGLUM12G01770, OGLUM12G02120, OGLUM12G02550, OGLUM12G02950, OGLUM12G03510, OGLUM12G03800, OGLUM12G04220, OGLUM12G04320, OGLUM12G04370,
OGLUM12G04410, OGLUM12G04470, OGLUM12G04510, OGLUM12G04630, OGLUM12G05190, OGLUM12G05340, OGLUM12G05680, OGLUM12G05710, OGLUM12G05910, OGLUM12G06010, OGLUM12G06350, OGLUM12G06580, OGLUM12G06660, OGLUM12G06710, OGLUM12G06860, OGLUM12G07140, OGLUM12G07340, OGLUM12G07600, OGLUM12G08080, OGLUM12G08510, OGLUM12G08590, OGLUM12G08850, OGLUM12G08960, OGLUM12G09060, OGLUM12G09290,
OGLUM12G09380, OGLUM12G09420, OGLUM12G09520, OGLUM12G09590, OGLUM12G10090, OGLUM12G10380, OGLUM12G11110, OGLUM12G11200, OGLUM12G11220, OGLUM12G11230, OGLUM12G11500, OGLUM12G11980, OGLUM12G12020, OGLUM12G12030, OGLUM12G12100, OGLUM12G12440, OGLUM12G12830, OGLUM12G13030, OGLUM12G13270, OGLUM12G13380, OGLUM12G13400, OGLUM12G13560, OGLUM12G13710, OGLUM12G13720, OGLUM12G13770,
OGLUM12G14980, OGLUM12G15120, OGLUM12G15490, OGLUM12G15570, OGLUM12G15840, OGLUM12G16000, OGLUM12G16160, OGLUM12G16360, OGLUM12G16460, OGLUM12G16810, OGLUM12G16890, OGLUM12G17070, OGLUM12G17120, OGLUM12G17690, OGLUM12G18180, OGLUM12G18240, OGLUM12G18340, OGLUM12G18450, OGLUM12G18830, OGLUM12G18870, OGLUM12G19220, OGLUM12G19720, OGLUM12G19770, OGLUM12G19780, OGLUM12G20230,
OGLUM12G20280, OGLUM12G20380, OGLUM12G20480, OGLUM12G21000, OGLUM12G21180, OGLUM12G21270, OGLUM12G21940

Regulon: OGLUM07G23120 targets
